Flp/Tad pili in Nitrogeniibacter mangrovi M9-3-2

Genome GCF_010983895.1 (Betaproteobacteria); 1 of 12 orthologous groups present.

- TadD, Flp/Tad pilus assembly pilotin TadD, contains TPR repeats (COG5010): G3580_RS15385 (WP_173766977.1, 571 aa)
Not found in this genome: CpaA (COG4960), CpaB (COG3745), CpaC (COG4964), CpaE (COG4963), CpaF (COG4962), Flp (COG3847), RcpB (COG6008), TadB (COG4965), TadC (COG2064), TadE (COG4961), TadF (COG6007)
